TRNA-queuosine biosynthesis in Prosthecobacter gellanilyticus

Class: tRNA modification. Proteins placed by automatic annotation (unreviewed entries).

Member: preQ1 synthase (EC 1.7.1.13). Genes: queF (BGE01nite_39380, A0A512MD46)
  7-aminomethyl-7-carbaguanine + 2 NADP(+) = 7-cyano-7-carbaguanine + 2 NADPH + 3 H(+) [RHEA:13409]
Member: tRNA-guanosine(34) preQ1 transglycosylase (EC 2.4.2.29). Genes: tgt (BGE01nite_47680, A0A512MFH1), tgt (BGE01nite_51080, A0A512MGE3)
  7-aminomethyl-7-carbaguanine + guanosine(34) in tRNA = 7-aminomethyl-7-carbaguanosine(34) in tRNA + guanine [RHEA:24104]
Member: epoxyqueuosine reductase (EC 1.17.99.6). Genes: queG (BGE01nite_05720, A0A512M4M2)
  epoxyqueuosine(34) in tRNA + AH2 = queuosine(34) in tRNA + A + H2O [RHEA:32159]
